Osmoregulated periplasmic glucan (OPG) biosynthesis in Paracoccus laeviglucosivorans

Class: Glycan metabolism. Proteins placed by automatic annotation (unreviewed entries).

Other members. Genes: SAMN06265221_102171 (A0A521B9R5), SAMN06265221_103152 (A0A521BVF1)
